L-threonine biosynthesis in Pseudomonas multiresinivorans

Class: Amino-acid biosynthesis. Proteins placed by automatic annotation (unreviewed entries).

Sub-pathway: L-threonine from L-aspartate
Step 1 of 5: aspartate kinase (EC 2.7.2.4). Genes: G4G71_21505 (A0A7Z3BNZ0)
  L-aspartate + ATP = 4-phospho-L-aspartate + ADP [RHEA:23776]
Step 2 of 5: aspartate-semialdehyde dehydrogenase (EC 1.2.1.11). Genes: asd (G4G71_20740, A0A7Z3BNL0)
  L-aspartate 4-semialdehyde + phosphate + NADP(+) = 4-phospho-L-aspartate + NADPH + H(+) [RHEA:24284]
Step 3 of 5: homoserine dehydrogenase (EC 1.1.1.3). Genes: G4G71_09685 (A0A7Z3BJN9)
  L-homoserine + NAD(+) = L-aspartate 4-semialdehyde + NADH + H(+) [RHEA:15757]
Step 4 of 5: homoserine kinase (EC 2.7.1.39). Genes: thrB (G4G71_01815, A0A7Z3BGY5)
  L-homoserine + ATP = O-phospho-L-homoserine + ADP + H(+) [RHEA:13985]
Step 5 of 5: threonine synthase (EC 4.2.3.1). Genes: G4G71_09690 (A0A7Z3BKL7)
  O-phospho-L-homoserine + H2O = L-threonine + phosphate [RHEA:10840]
